Guanine degradation in Penicillium digitatum PHI26

Class: Purine metabolism. Proteins placed by automatic annotation (unreviewed entries).

Sub-pathway: xanthine from guanine
Step 1 of 1: guanine deaminase (EC 3.5.4.3). Genes: PDIG_85920 (K9FQC6)
  guanine + H2O + H(+) = xanthine + NH4(+) [RHEA:14665]
